Lipoprotein biosynthesis (signal peptide cleavage) in Desulfovibrio psychrotolerans

Class: Protein modification. Proteins placed by automatic annotation (unreviewed entries).

Other members. Genes: lspA (DSM19430T_30430, A0A7J0BXC3)
